Carbohydrate metabolism > nucleotide sugar biosynthesis > UDP-L-arabinose biosynthesis > salvage biosynthesis
Oropetium thomaeum, MapMan bin assignment (PLAZA 5.0)

Identifier: 3.13.7.2
Parent bin: Carbohydrate metabolism > nucleotide sugar biosynthesis > UDP-L-arabinose biosynthesis
Child terms with annotated genes: Carbohydrate metabolism > nucleotide sugar biosynthesis > UDP-L-arabinose biosynthesis > salvage biosynthesis > L-arabinose kinase (2)

Carbohydrate metabolism > nucleotide sugar biosynthesis > UDP-L-arabinose biosynthesis > salvage biosynthesis > L-arabinose kinase (2):
Ot_Chr1_g14336, Ot_Chr2_g16298
